Bacillus sp. PGP15
==================

Carbohydrate-active enzymes of this genome, by CAZy family (locus or protein name [GenBank protein]).
Taxonomy ID: 2933563
Lineage: cellular organisms; Bacteria; Bacillati; Bacillota; Bacilli; Caryophanales; Bacillaceae; Bacillus; unclassified Bacillus (in: firmicutes)
Glycoside Hydrolases (GH) in 31 proteins; GlycosylTransferases (GT) in 48 proteins; Polysaccharide Lyases (PL) in 1 proteins; Carbohydrate Esterases (CE) in 13 proteins; Auxiliary Activitys (AA) in 3 proteins; Carbohydrate-Binding Modules (CBM) in 18 proteins

GH1
  MU858_18855 [UPL42782.1]
GH4
  MU858_26305 (CelF) [UPL44186.1]
GH8
  MU858_29575 [UPL47201.1]
GH13
  MU858_17540 (AmyS) [UPL42528.1]
  MU858_02125 [UPL44805.1]
  MU858_05880 [UPL45473.1]
  MU858_20150 (MalL) [UPL43035.1]
  MU858_03165 (TreC) [UPL44988.1]
GH18
  MU858_18660 [UPL42744.1]
GH18+CBM2
  MU858_02200 [UPL44820.1]
GH18+CE4+GT2
  MU858_17275 [UPL47027.1]
GH23
  MU858_18525 [UPL42720.1]
  MU858_08355 [UPL45948.1]
GH25
  MU858_11535 [UPL46537.1]
  MU858_21285 [UPL43252.1]
  MU858_18515 [UPL47033.1]
  MU858_12945 [UPL46787.1]
  MU858_13245 [UPL46838.1]
GH32
  MU858_03880 [UPL45105.1]
GH73
  MU858_04510 [UPL45226.1]
  MU858_29535 [UPL47194.1]
GH113
  MU858_16405 [UPL42329.1]
GH126
  MU858_26385 [UPL44202.1]
GH170
  MU858_04225 [UPL45172.1]
  MU858_04045 [UPL45137.1]
  MU858_04075 [UPL45143.1]
GT1
  MU858_13060 [UPL46804.1]
  MU858_10150 [UPL46284.1]
GT2
  MU858_11285 [UPL46492.1]
  MU858_07985 [UPL45876.1]
  MU858_27425 [UPL44408.1]
  MU858_26645 [UPL44254.1]
  MU858_14585 [UPL42000.1]
  MU858_26650 [UPL44255.1]
  MU858_26460 [UPL44217.1]
  MU858_27395 [UPL44402.1]
  MU858_06135 [UPL46969.1]
GT2+GT2
  MU858_14870 [UPL42056.1]
  MU858_14885 [UPL42058.1]
  MU858_02485 [UPL44876.1]
  MU858_02500 [UPL46954.1]
  MU858_09465 [UPL46163.1]
  MU858_14880 [UPL47011.1]
  MU858_28295 [UPL47359.1]
GT4
  MU858_24250 [UPL43823.1]
  MU858_07990 [UPL45877.1]
  MU858_26660 [UPL44257.1]
  MU858_27365 [UPL44396.1]
  MU858_07705 (BshA) [UPL45823.1]
  MU858_26655 [UPL44256.1]
GT4+GT2
  MU858_01595 [UPL44711.1]
GT5
  MU858_24775 (GlgA) [UPL43924.1]
GT26
  MU858_27360 [UPL44395.1]
  MU858_14160 [UPL41922.1]
GT28
  MU858_19610 (MurG) [UPL42930.1]
  MU858_21650 (MurG) [UPL43324.1]
  MU858_18785 [UPL42769.1]
  MU858_02515 [UPL44881.1]
GT35
  MU858_24770 (GlgP) [UPL43923.1]
GT51
  MU858_07775 [UPL45837.1]
  MU858_05490 [UPL45399.1]
  MU858_07290 [UPL45746.1]
  MU858_02755 [UPL44909.1]
  MU858_27140 [UPL44352.1]
  MU858_11590 [UPL46547.1]
GT102
  MU858_11290 [UPL46493.1]
GT119
  MU858_19615 (SpovE) [UPL42931.1]
  MU858_19795 (FtsW) [UPL42964.1]
  MU858_20880 [UPL43174.1]
  MU858_06115 [UPL45520.1]
  MU858_05355 [UPL46968.1]
GT121
  MU858_07980 [UPL45875.1]
PL9
  MU858_28430 [UPL47383.1]
CE4
  MU858_18145 (PdaB) [UPL47031.1]
  MU858_02395 (PdaA) [UPL44858.1]
  MU858_09600 [UPL46188.1]
  MU858_26280 [UPL44181.1]
  MU858_19085 [UPL42828.1]
  MU858_14480 [UPL41983.1]
  MU858_29555 [UPL47198.1]
  MU858_09545 [UPL46179.1]
  MU858_00870 (PdaB) [UPL44605.1]
  MU858_08905 [UPL46056.1]
CE9
  MU858_20360 (NagA) [UPL47044.1]
CE14
  MU858_07700 (Bshb1) [UPL45822.1]
AA10
  MU858_13940 [UPL41881.1]
AA10+CBM5
  MU858_27810 [UPL47271.1]
  MU858_13280 [UPL46844.1]
CBM13
  MU858_29405 [UPL47173.1]
CBM34+GH13
  MU858_20145 [UPL43034.1]
CBM41+CBM48+GH13
  MU858_13600 (PulA) [UPL46904.1]
CBM48+GH13
  MU858_24790 (GlgB) [UPL43927.1]
CBM50
  MU858_22495 (ExsA) [UPL43486.1]
  MU858_07460 [UPL45776.1]
  MU858_07420 [UPL45768.1]
  MU858_22665 (SpoviD) [UPL43520.1]
CBM50+CBM50
  MU858_18870 [UPL42785.1]
CBM50+CBM50+GH18
  MU858_18090 [UPL42636.1]
CBM68+CBM48+GH13
  MU858_23955 (PulA) [UPL43766.1]
CBM92
  MU858_27870 [UPL47280.1]
  MU858_16275 [UPL42305.1]